Organism: Nocardia fluminea. Proteins placed by automatic annotation (unreviewed entries).

Sub-pathway: AMP from IMP
Step 1 of 2: adenylosuccinate synthase (EC 6.3.4.4). Genes: purA (ATK86_3391, A0A2N3VBN7), purA (ATK86_5740, A0A2N3VI23)
  IMP + L-aspartate + GTP = N(6)-(1,2-dicarboxyethyl)-AMP + GDP + phosphate + 2 H(+) [RHEA:15753]
Step 2 of 2: adenylosuccinate lyase (EC 4.3.2.2). Genes: ATK86_2456 (A0A2N3V946)
  (2S)-2-[5-amino-1-(5-phospho-beta-D-ribosyl)imidazole-4-carboxamido]succinate = 5-amino-1-(5-phospho-beta-D-ribosyl)imidazole-4-carboxamide + fumarate [RHEA:23920]
  N(6)-(1,2-dicarboxyethyl)-AMP = fumarate + AMP [RHEA:16853]

Pathway: AMP biosynthesis via de novo pathway (purine metabolism) in Nocardia fluminea.
